L-proline degradation into L-glutamate in Helicobacter aurati

Class: Amino-acid degradation. Proteins placed by automatic annotation (unreviewed entries).

Sub-pathway: L-glutamate from L-proline
Step 2 of 2: L-glutamate gamma-semialdehyde dehydrogenase (EC 1.2.1.88). Genes: CQA66_02880 (A0A3D8J6E6)
  L-glutamate 5-semialdehyde + NAD(+) + H2O = L-glutamate + NADH + 2 H(+) [RHEA:30235]
